Organism: Salmonella enterica subsp. arizonae. Proteins placed by automatic annotation (unreviewed entries).

Sub-pathway: XMP from xanthine
Step 1 of 1: xanthine phosphoribosyltransferase (EC 2.4.2.22); hypoxanthine phosphoribosyltransferase (EC 2.4.2.8). Genes: gpt (NCTC7307_04378, A0A2X4TJA6)
  XMP + diphosphate = xanthine + 5-phospho-alpha-D-ribose 1-diphosphate [RHEA:10800]
  GMP + diphosphate = guanine + 5-phospho-alpha-D-ribose 1-diphosphate [RHEA:25424]
  IMP + diphosphate = hypoxanthine + 5-phospho-alpha-D-ribose 1-diphosphate [RHEA:17973]

Pathway: XMP biosynthesis via salvage pathway (purine metabolism) in Salmonella enterica subsp. arizonae.
